Protoheme biosynthesis in Paractinoplanes atraurantiacus

Class: Porphyrin-containing compound metabolism. Proteins placed by automatic annotation (unreviewed entries).

Member: coproporphyrinogen III oxidase (coproporphyrin-forming) (EC 1.3.3.15). Genes: SAMN05421748_11031 (A0A285INJ1)
  coproporphyrinogen III + 3 O2 = coproporphyrin III + 3 H2O2 [RHEA:43436]
Member: coproporphyrin ferrochelatase (EC 4.99.1.9). Genes: cpfC (SAMN05421748_1117, A0A285IRJ8)
  Fe-coproporphyrin III + 2 H(+) = coproporphyrin III + Fe(2+) [RHEA:49572]
